EMBL GEMs Bifidobacterium bombi DSM 19703: Reactions with no subsystem
Organism: Bifidobacterium bombi DSM 19703
10 reactions and 8 genes.

reaction | equation | compartment | EC | gene rule | PMID
NAD(P)H-flavin oxidoreductase | Reduced FMN + NADP+ => FMN + H+ + NADPH | cytosol | 1.5.1.39 | WP_044086559.1 | -
Hydroxymethylglutaryl CoA synthase (ir) | Acetoacetyl-CoA + Acetyl-CoA + H2O => CoA + H+ + Hydroxymethylglutaryl CoA | cytosol | 2.3.3.10 | WP_044086732.1 | -
Hydroxymethylglutaryl CoA reductase (ir) | 2 H+ + 2 NADPH + Hydroxymethylglutaryl CoA => CoA + 2 NADP+ + R Mevalonate | cytosol | 1.1.1.34 | WP_081867245.1 | -
Acetohydroxy acid isomeroreductase | (S)-2-Acetolactate + H+ + NADPH => (R)-2,3-Dihydroxy-3-methylbutanoate + NADP+ | cytosol | 1.1.1.86 | WP_044087453.1 | -
Nicotinate phosphoribosyltransferase | Nicotinate D-ribonucleotide + Diphosphate <=> H+ + Nicotinate + 5-Phospho-alpha-D-ribose 1-diphosphate | cytosol | - | WP_044087093.1 | -
Phosphoglycerate kinase | 3-Phospho-D-glyceroyl phosphate + ADP <=> 3-Phospho-D-glycerate + ATP | cytosol | - | WP_044086461.1 | -
Phosphoglycerate mutase | 3-Phospho-D-glycerate <=> D-Glycerate 2-phosphate | cytosol | 5.4.2.12 | WP_044086603.1 | -
PPGKr | D-Glucose 6-phosphate + H2O => D-Glucose + Phosphate | cytosol | 3.1.3.9 | WP_044087402.1 | -
SCYSSL | 2 Reduced glutathione + S-Sulfo-L-cysteine <=> L-Cysteine + Oxidized glutathione + H+ + Sulfite | cytosol | - | - | -
Biomass reaction | 0.000215957 10-Formyltetrahydrofolate + 0.497466 L-Alanine + 0.000215957 S-Adenosyl-L-methionine + 0.286451 L-Arginine + 0.233442 L-Asparagine + 0.233442 L-Aspartate + 52.4155 ATP + 0.00504062 Calcium + 0.00504062 Chloride + 0.000557809 CoA + 9.68419e-05 Co2+ + 0.129292 CTP + 0.000686609 Cu2+ + 0.0886878 L-Cysteine + 0.0253397 DATP + 0.0261638 DCTP + 0.0261638 DGTP + 0.0253397 DTTP + 0.000215957 FAD + 0.00650293 Fe2+ + 0.00756142 Fe3+ + 0.254849 L-Glutamine + 0.254849 L-Glutamate + 0.59329 Glycine + 0.208303 GTP + 47.0666 H2O + 0.0917461 L-Histidine + 0.281354 L-Isoleucine + 0.189029 Potassium + 0.436303 L-Leucine + 0.332324 L-Lysine + 0.148832 L-Methionine + 0.00840103 Magnesium + 0.000215957 5,10-Methylenetetrahydrofolate + 0.000669178 Mn2+ + 9.68419e-05 Menaquinol 8 + 0.00177318 NAD+ + 0.000432883 NADP+ + 0.179414 L-Phenylalanine + 0.214074 L-Proline + 0.000215957 Pyridoxal 5'-phosphate + 0.000215957 Riboflavin + 0.208977 L-Serine + 0.004201 Sulfate + 0.000215957 5,6,7,8-Tetrahydrofolate + 0.000215957 Thiamine diphosphate + 0.245675 L-Threonine + 0.0550478 L-Tryptophan + 0.133541 L-Tyrosine + 0.0968419 Undecaprenyl-diphospho-N-acetylmuramoyl-(N-acetylglucosamine)-L-ala-D-glu-meso-2,6-diaminopimeloyl-D-ala-D-ala + 0.139553 UTP + 0.409798 L-Valine + 0.000330231 Zinc => 52.2462 ADP + 52.2462 H+ + 52.242 Phosphate + 0.749462 Diphosphate | cytosol | - | - | -

Genes: WP_044086559.1, WP_081867245.1, WP_044086732.1, WP_044087453.1, WP_044087093.1, WP_044086461.1, WP_044086603.1, WP_044087402.1